Organism: Methylovulum psychrotolerans. Proteins placed by automatic annotation (unreviewed entries).

Sub-pathway: alpha-ribazole from 5,6-dimethylbenzimidazole
Step 1 of 2: nicotinate-nucleotide--dimethylbenzimidazole phosphoribosyltransferase (EC 2.4.2.21). Genes: cobT (AADEFJLK_00353, A0A2S5CRA1)
  5,6-dimethylbenzimidazole + nicotinate beta-D-ribonucleotide = alpha-ribazole 5'-phosphate + nicotinate + H(+) [RHEA:11196]

Pathway: alpha-ribazole biosynthesis (nucleoside biosynthesis) in Methylovulum psychrotolerans.
